2697499.4 (emmamglass/ProbioticsAndWomensHealth): Pantothenate and CoA biosynthesis
Organism: Dietzia massiliensis
13 reactions and 21 genes.
The model file names no subsystems; reactions are grouped by the subsystem or pathway that their identifiers have in BiGG, VMH, KEGG or MetaCyc, so a group may be only a fragment of its pathway.
The model names genes by KEGG entries, such as dit:C3V38_15315. These are probably homologs, not this organism's own genes.

1. Acetolactate Synthase (rxn33164_c), EC 2.2.1.6
   2 Pyruvate + H+ => ALCTT + CO2  (cytosol)
   Genes: dit:C3V38_15315 or dit:C3V38_15310 or bho:D560_3089 or dlu:A6035_11995 or smar:SM39_0062

2. 2,3-Dihydroxy-3-Methylbutanoate:Nadp+ Oxidoreductase (Isomerizing) (rxn33637_c), EC 1.1.1.86
   NADPH + H+ + ALCTT <=> NADP + 2,3-Dihydroxy-isovalerate  (cytosol)
   Genes: dlu:A6035_09180

3. 2,3-Dihydroxy-3-methylbutanoate hydro-lyase (rxn32553_c), EC 4.2.1.9
   2,3-Dihydroxy-isovalerate => H2O + 3-Methyl-2-oxobutanoate  (cytosol)
   Genes: dlu:A6035_09205 or dit:C3V38_00120

4. 3-CH3-2-OXOBUTANOATE-OH-CH3-XFER-RXN (rxn30578_c), EC 2.1.2.11
   H2O + 3-Methyl-2-oxobutanoate + 5-10-Methylenetetrahydrofolate <=> Tetrahydrofolate + 2-Dehydropantoate  (cytosol)
   Genes: dlu:A6035_06130

5. (R)-Pantoate:NADP+ 2-oxidoreductase (rxn37906_c), EC 1.1.1.169
   Pantoate + NADP <=> 2-Dehydropantoate + NADPH + H+  (cytosol)
   Genes: mnv:MNVI_36400 or dit:C3V38_06055

6. CoA:apo-[acyl-carrier-protein] pantetheinephosphotransferase (rxn06023_c), EC 2.7.8.-, 2.7.8.7
   apo-ACP + CoA <=> Adenosine 3-5-bisphosphate + ACP  (cytosol)
   Genes: dlu:A6035_05365 or gap:GAPWK_0118

7. ATP:pantothenate 4'-phosphotransferase (rxn02128_c), EC 2.7.1.33, 2.7.1.34
   Pantetheine + ATP <=> Phosphopantetheine + ADP + H+  (cytosol)
   Genes: dit:C3V38_00410 or mit:OCO_04660 or dlu:A6035_03090 or cms:CMS2660

8. Pantetheine-Phosphate Adenylyltransferase (rxn32643_c), EC 2.7.7.3
   ATP + Phosphopantetheine => PPi + Dephospho-CoA  (cytosol)
   Genes: dit:C3V38_15130

9. Dephospho-Coa Kinase (rxn33067_c), EC 2.7.1.24
   Dephospho-CoA + ATP => ADP + CoA + H+  (cytosol)
   Genes: cyi:CBM981_2086 or dlu:A6035_06965

10. ATP:pantothenate 4'-phosphotransferase (rxn12510_c), EC 2.7.1.33
   PAN + ATP <=> 4-phosphopantothenate + ADP + H+  (cytosol)
   Genes: dit:C3V38_00410 or mit:OCO_04660 or dlu:A6035_03090 or cms:CMS2660

11. (R)-4'-Phosphopantothenate:L-Cysteine Ligase (rxn09177_c), EC 6.3.2.5
   4-phosphopantothenate + CTP + L-Cysteine => PPi + CMP + 2 H+ + (R)-4'-Phosphopantothenoyl-L-cysteine  (cytosol)
   Genes: dit:C3V38_14190

12. ATP:pantothenate 4'-phosphotransferase (rxn03047_c), EC 2.7.1.33
   N-Pantothenoylcysteine + ATP <=> (R)-4'-Phosphopantothenoyl-L-cysteine + ADP + H+  (cytosol)
   Genes: dit:C3V38_00410 or mit:OCO_04660 or dlu:A6035_03090 or cms:CMS2660

13. N-[(R)-4'-Phosphopantothenoyl]-L-cysteine carboxy-lyase (rxn02341_c), EC 4.1.1.36
   (R)-4'-Phosphopantothenoyl-L-cysteine + H+ => CO2 + Phosphopantetheine  (cytosol)
   Genes: dit:C3V38_14190

Genes: dit:C3V38_15315, dit:C3V38_15310, bho:D560_3089, dlu:A6035_11995, smar:SM39_0062, dlu:A6035_05365, gap:GAPWK_0118, cyi:CBM981_2086, dlu:A6035_06965, mnv:MNVI_36400, dit:C3V38_06055, dit:C3V38_00410, mit:OCO_04660, dlu:A6035_03090, cms:CMS2660, dlu:A6035_09205, dit:C3V38_00120, dit:C3V38_15130, dlu:A6035_06130, dlu:A6035_09180, dit:C3V38_14190